Pinene, camphor and geraniol degradation - Hyphococcus flavus
KEGG pathway hfl00907
Organism: Hyphococcus flavus (Prokaryotes > Bacteria > Alphaproteobacteria > Hyphococcus)
Derived from the reference map by orthology, which does not show that the pathway is active here.
Class: Metabolism > Metabolism of terpenoids and polyketides

Reactions
* Geranoyl-CoA => 3-(4-Methylpent-3-en-1-yl)pent-2-enedioyl-CoA. ATP + Geranoyl-CoA + HCO3- <=> ADP + Orthophosphate + 3-(4-Methylpent-3-en-1-yl)pent-2-enedioyl-CoA (R03494, EC 6.4.1.5). Catalysed by geranyl-CoA carboxylase alpha subunit: PUV54_00650; geranyl-CoA carboxylase beta subunit: PUV54_00665.
* 3-(4-Methylpent-3-en-1-yl)pent-2-enedioyl-CoA => 3-Hydroxy-3-(4-methylpent-3-en-1-yl)glutaryl-CoA. 3-Hydroxy-3-(4-methylpent-3-en-1-yl)glutaryl-CoA <=> 3-(4-Methylpent-3-en-1-yl)pent-2-enedioyl-CoA + H2O (R03493, EC 4.2.1.57). Catalysed by isohexenylglutaconyl-CoA hydratase: PUV54_00655.
* 3-Hydroxy-3-(4-methylpent-3-en-1-yl)glutaryl-CoA => 7-Methyl-3-oxo-6-octenoyl-CoA. 3-Hydroxy-3-(4-methylpent-3-en-1-yl)glutaryl-CoA <=> 7-Methyl-3-oxo-6-octenoyl-CoA + Acetate (R08090, EC 4.1.3.4). Catalysed by hydroxymethylglutaryl-CoA lyase: PUV54_09090, PUV54_10040.
* (2E)-5-Methylhexa-2,4-dienoyl-CoA => 3-Hydroxy-5-methylhex-4-enoyl-CoA. (2E)-5-Methylhexa-2,4-dienoyl-CoA + H2O <=> 3-Hydroxy-5-methylhex-4-enoyl-CoA (R08093, EC 4.2.1.17). Catalysed by enoyl-CoA hydratase: PUV54_12685; 3-hydroxyacyl-CoA dehydrogenase / enoyl-CoA hydratase / 3-hydroxybutyryl-CoA epimerase: PUV54_15395.
* 3-Hydroxy-5-methylhex-4-enoyl-CoA => 5-Methyl-3-oxo-4-hexenoyl-CoA. 3-Hydroxy-5-methylhex-4-enoyl-CoA + NAD+ <=> 5-Methyl-3-oxo-4-hexenoyl-CoA + NADH + H+ (R08094, EC 1.1.1.35). Catalysed by 3-hydroxyacyl-CoA dehydrogenase / enoyl-CoA hydratase / 3-hydroxybutyryl-CoA epimerase: PUV54_15395.
* cis-2-Methyl-5-isopropylhexa-2,5-dienoyl-CoA => 3-Hydroxy-2,6-dimethyl-5-methylene-heptanoyl-CoA. cis-2-Methyl-5-isopropylhexa-2,5-dienoyl-CoA + H2O <=> 3-Hydroxy-2,6-dimethyl-5-methylene-heptanoyl-CoA (R06411, EC 4.2.1.17). Catalysed by enoyl-CoA hydratase: PUV54_12685; 3-hydroxyacyl-CoA dehydrogenase / enoyl-CoA hydratase / 3-hydroxybutyryl-CoA epimerase: PUV54_15395.
* trans-2-Methyl-5-isopropylhexa-2,5-dienoyl-CoA => 3-Hydroxy-2,6-dimethyl-5-methylene-heptanoyl-CoA. trans-2-Methyl-5-isopropylhexa-2,5-dienoyl-CoA + H2O <=> 3-Hydroxy-2,6-dimethyl-5-methylene-heptanoyl-CoA (R06412, EC 4.2.1.17). Catalysed by enoyl-CoA hydratase: PUV54_12685; 3-hydroxyacyl-CoA dehydrogenase / enoyl-CoA hydratase / 3-hydroxybutyryl-CoA epimerase: PUV54_15395.
* Links (R)-(+)-Citronellal and Citronellate. (R)-(+)-Citronellal + NAD+ + H2O <=> Citronellate + NADH + H+ (R08087, EC 1.2.1.-). Catalysed by citronellol/citronellal dehydrogenase: PUV54_09470.
* Citronellyl-CoA => Geranoyl-CoA. Citronellyl-CoA + Acceptor <=> Geranoyl-CoA + Reduced acceptor (R08089, EC 1.3.99.-). Catalysed by citronellyl-CoA dehydrogenase: PUV54_00660.
* Links (S)-(-)-Citronellal and Citronellate. (S)-(-)-Citronellal + NAD+ + H2O <=> Citronellate + NADH + H+ (R08096, EC 1.2.1.-). Catalysed by citronellol/citronellal dehydrogenase: PUV54_09470.
* Links beta-Citronellol and (R)-(+)-Citronellal. beta-Citronellol + NAD+ <=> (R)-(+)-Citronellal + NADH + H+ (R10125, EC 1.1.1.-). Catalysed by citronellol/citronellal dehydrogenase: PUV54_09470.
* Links (-)-Citronellol and (S)-(-)-Citronellal. (-)-Citronellol + NAD+ <=> (S)-(-)-Citronellal + NADH + H+ (R10126, EC 1.1.1.-). Catalysed by citronellol/citronellal dehydrogenase: PUV54_09470.
